Organism: Eremothecium cymbalariae DBVPG#7215. Proteins placed by automatic annotation (unreviewed entries).

Other members. Genes: Ecym_3471 (G8JS35)

Pathway: protein neddylation (protein modification) in Eremothecium cymbalariae DBVPG#7215.
